# Inositol phosphate metabolism - Sphingobacterium bambusae
KEGG pathway sbam00562
Organism: Sphingobacterium bambusae (Prokaryotes > Bacteria > Bacteroidota > Sphingobacterium)
Projected from a reference pathway through KEGG orthologs, so not all of it need apply to this organism.
Only part of this genome's gene assignments is listed here.
Class: Metabolism > Carbohydrate metabolism

## Reactions
myo-Inositol <=> 2,4,6/3,5-Pentahydroxycyclohexanone. myo-Inositol + NAD+ <=> 2,4,6/3,5-Pentahydroxycyclohexanone + NADH + H+ (R01183, EC 1.1.1.18). Catalysed by myo-inositol 2-dehydrogenase / D-chiro-inositol 1-dehydrogenase: SCB77_02500.
Glycerone phosphate => D-Glyceraldehyde 3-phosphate. D-Glyceraldehyde 3-phosphate <=> Glycerone phosphate (R01015, EC 5.3.1.1). Catalysed by triosephosphate isomerase (TIM): tpiA (SCB77_18835).
Phytic acid => D-myo-Inositol 1,2,4,5,6-pentakisphosphate. Phytic acid + H2O <=> D-myo-Inositol 1,2,4,5,6-pentakisphosphate + Orthophosphate (R03371, EC 3.1.3.8). Catalysed by 3-phytase: SCB77_14410.
1D-chiro-Inositol <=> 1-Keto-D-chiro-inositol. 1D-chiro-Inositol + NAD+ <=> 1-Keto-D-chiro-inositol + NADH + H+ (R09951, EC 1.1.1.369). Catalysed by myo-inositol 2-dehydrogenase / D-chiro-inositol 1-dehydrogenase: SCB77_02500.
